# External stimuli response > temperature > cold response > cold-responsive protein kinase (CRPK)

Organism: Setaria viridis
Source: MapMan bin assignment (PLAZA 5.0)

Genes assigned to this bin (5):
- LOC117852598 (cold-responsive protein kinase 1)
- LOC117851978 (cold-responsive protein kinase 1)
- LOC117864154 (cold-responsive protein kinase 1)
- LOC117866947 (disease resistance protein RGA5)
- LOC117849728 (cold-responsive protein kinase 1)

Identifier: 26.4.3.3
Parent bin: External stimuli response > temperature > cold response
